Organism: Oryza sativa ssp. japonica
Source: MapMan bin assignment (PLAZA 5.0)

Genes assigned to this bin (1):
- LOC4343366 (ATP synthase subunit gamma, chloroplastic)

MapMan bin: Photosynthesis > photophosphorylation > ATP synthase complex > peripheral CF1 subcomplex > subunit gamma
Identifier: 1.1.9.2.3
Parent bin: Photosynthesis > photophosphorylation > ATP synthase complex > peripheral CF1 subcomplex
